Organism: Anditalea andensis. Proteins placed by automatic annotation (unreviewed entries).

Sub-pathway: UDP-alpha-D-glucuronate from UDP-alpha-D-glucose
Step 1 of 1: UDP-glucose 6-dehydrogenase (EC 1.1.1.22). Genes: EL17_20070 (A0A074KTI6)
  UDP-alpha-D-glucose + 2 NAD(+) + H2O = UDP-alpha-D-glucuronate + 2 NADH + 3 H(+) [RHEA:23596]

Pathway: UDP-alpha-D-glucuronate biosynthesis (nucleotide-sugar biosynthesis) in Anditalea andensis.
